One subsystem of EMBL GEMs Bacillus acidiproducens DSM 23148, a genome-scale metabolic model of Bacillus acidiproducens DSM 23148: 7 reactions and 8 genes.
The model file names no subsystems; reactions are grouped by the subsystem or pathway that their identifiers have in BiGG, VMH, KEGG or MetaCyc, so a group may be only a fragment of its pathway.

reaction | equation | compartment | EC | gene rule | PMID
Isocitrate lyase | Isocitrate => Glyoxylate + Succinate | cytosol | 4.1.3.1 | WP_018664432.1 | -
Malate synthase | Acetyl-CoA + Glyoxylate + H2O => CoA + H+ + L-Malate | cytosol | 2.3.3.9 | WP_018664433.1 | -
Malic enzyme (NAD) | L-Malate + NAD+ => CO2 + NADH + Pyruvate | cytosol | 1.1.1.39 | WP_018664359.1 | -
Malic enzyme (NADP) | L-Malate + NADP+ => CO2 + NADPH + Pyruvate | cytosol | 1.1.1.40 | WP_018662514.1 | -
Inorganic diphosphatase | H2O + Diphosphate => H+ + 2 Phosphate | cytosol | 3.6.1.1 | WP_018662504.1 or WP_018664128.1 | -
Phosphoenolpyruvate carboxylase | CO2 + H2O + Phosphoenolpyruvate => H+ + Oxaloacetate + Phosphate | cytosol | 4.1.1.31 | WP_018663058.1 | -
Phosphoenolpyruvate carboxykinase | ATP + Oxaloacetate => ADP + CO2 + Phosphoenolpyruvate | cytosol | 4.1.1.49 | WP_018664007.1 | -

Genes: WP_018664432.1, WP_018664433.1, WP_018664359.1, WP_018662514.1, WP_018662504.1, WP_018664128.1, WP_018663058.1, WP_018664007.1

Subsystem: Anaplerotic Reactions